Chlorocyclohexane and chlorobenzene degradation in Mycobacterium nebraskense
Subsystem of 244292.6 (emmamglass/ProbioticsAndWomensHealth), a genome-scale metabolic model of Mycobacterium nebraskense. It holds 11 reactions and 25 genes.
The model file names no subsystems; reactions are grouped by the subsystem or pathway that their identifiers have in BiGG, VMH, KEGG or MetaCyc, so a group may be only a fragment of its pathway.
Gene identifiers with a prefix, such as svc:STVA_42970, appear to be sequence matches in KEGG and can belong to other species.

reaction | equation | compartment | EC | gene rule | PMID
rxn03706 | 4-Chlorocatechol + O2 → 5-Chloro-2-hydroxymuconic semialdehyde + H+ | cytosol | 1.13.11.2 | svc:STVA_42970 or fam:OYT1_ch0909 or reu:Reut_B5807 or hsn:DV733_07905 | -
4-carboxymethylenebut-2-en-4-olide lactonohydrolase | trans-4-Carboxymethylenebut-2-en-4-olide + H2O ⇌ Maleylacetate + H+ | cytosol | 3.1.1.45 | mit:OCO_24360 or mav:MAV_3654 or kal:KALB_5842 or tpx:Turpa_0281 or mchi:AN480_06515 or mfa:Mfla_2602 or kbs:EPA93_10170 | -
4-Carboxymethylenebut-2-en-4-olide lactonohydrolase | 4-Carboxymethylenebut-2-en-4-olide + H2O ⇌ H+ + Maleylacetate | cytosol | 3.1.1.45 | mit:OCO_24360 or mav:MAV_3654 or kal:KALB_5842 or tpx:Turpa_0281 or mchi:AN480_06515 or mfa:Mfla_2602 or kbs:EPA93_10170 | -
4-carboxymethylenebut-2-en-4-olide lactonohydrolase | 2,5-Dichloro-carboxymethylenebut-2-en-4-olide + H2O → 2,5-Dichloro-4-oxohex-2-enedioate + H+ | cytosol | 3.1.1.45 | mit:OCO_24360 or mav:MAV_3654 or kal:KALB_5842 or tpx:Turpa_0281 or mchi:AN480_06515 or mfa:Mfla_2602 or kbs:EPA93_10170 | -
2,3,5-trichlorodienelactone lactonohydrolase | 2,3,5-Trichlorodienelactone + H2O → 2,3,5-Trichloromaleylacetate + H+ | cytosol | 3.1.1.45 | mit:OCO_24360 or mav:MAV_3654 or kal:KALB_5842 or tpx:Turpa_0281 or mchi:AN480_06515 or mfa:Mfla_2602 or kbs:EPA93_10170 | -
Protoanemonin lactonohydrolase | Protoanemonin + H2O ⇌ cis-Acetylacrylate + H+ | cytosol | 3.1.1.45 | mit:OCO_24360 or mav:MAV_3654 or kal:KALB_5842 or tpx:Turpa_0281 or mchi:AN480_06515 or mfa:Mfla_2602 or kbs:EPA93_10170 | -
1,3,4,6-Tetrachloro-1,4-cyclohexadiene chlorohydrolase | 1,3,4,6-Tetrachloro-1,4-cyclohexadiene + H2O ⇌ H+ + Cl- + 2,4,5-Trichloro-2,5-cyclohexadiene-1-ol | cytosol | 3.8.1.5 | mkn:MKAN_00385 or mrm:A7982_13493 or mshg:MSG_04148 or aja:AJAP_28925 or mfj:MFLOJ_58400 or mict:FIU95_07325 or cfi:Celf_3754 | -
LINB2-RXN | 2,4,5-Trichloro-2,5-cyclohexadiene-1-ol + H2O ⇌ 2,5-Dichloro-2,5-cyclohexadiene-1,4-diol + H+ + Cl- | cytosol | 3.8.1.5 | mkn:MKAN_00385 or mrm:A7982_13493 or mshg:MSG_04148 or aja:AJAP_28925 or mfj:MFLOJ_58400 or mict:FIU95_07325 or cfi:Celf_3754 | -
beta-hexachlorocyclohexane halidohydrolase | beta-BHC + H2O ⇌ beta-2,3,4,5,6-Pentachlorocyclohexanol + H+ + Cl- | cytosol | 3.8.1.5 | mkn:MKAN_00385 or mrm:A7982_13493 or mshg:MSG_04148 or aja:AJAP_28925 or mfj:MFLOJ_58400 or mict:FIU95_07325 or cfi:Celf_3754 | -
beta-2,3,4,5,6-Pentachlorocyclohexanol halidohydrolase | H2O + beta-2,3,4,5,6-Pentachlorocyclohexanol ⇌ beta-2,3,5,6-Tetrachloro-1,4-cyclohexanediol + H+ + Cl- | cytosol | 3.8.1.5 | mkn:MKAN_00385 or mrm:A7982_13493 or mshg:MSG_04148 or aja:AJAP_28925 or mfj:MFLOJ_58400 or mict:FIU95_07325 or cfi:Celf_3754 | -
Chloroacetic acid halidohydrolase | H2O + Chloroacetic acid ⇌ H+ + Cl- + Glycolate | cytosol | 3.8.1.2, 3.8.1.3 | mfj:MFLOJ_00180 or mll:B1R94_09535 or teh:GKE56_03810 or mfj:MFLOJ_42220 or mff:MFFC18_14860 or spse:SULPSESMR1_01227 or sna:Snas_4334 | -

Genes: svc:STVA_42970, fam:OYT1_ch0909, reu:Reut_B5807, hsn:DV733_07905, mit:OCO_24360, mav:MAV_3654, kal:KALB_5842, tpx:Turpa_0281, mchi:AN480_06515, mfa:Mfla_2602, kbs:EPA93_10170, mkn:MKAN_00385, mrm:A7982_13493, mshg:MSG_04148, aja:AJAP_28925, mfj:MFLOJ_58400, mict:FIU95_07325, cfi:Celf_3754, mfj:MFLOJ_00180, mll:B1R94_09535, teh:GKE56_03810, mfj:MFLOJ_42220, mff:MFFC18_14860, spse:SULPSESMR1_01227, sna:Snas_4334